Protein sumoylation in Ascaris suum

Class: Protein modification. Proteins placed by automatic annotation (unreviewed entries).

Other members. Genes: F1KSP5, F1L101, F1LA87
